UMP biosynthesis via salvage pathway in Faecalibacillus intestinalis

Class: Pyrimidine metabolism. Proteins placed by automatic annotation (unreviewed entries).

Sub-pathway: UMP from uracil
Step 1 of 1: uracil phosphoribosyltransferase (EC 2.4.2.9). Genes: upp (C7U54_06830, A0A2T3G1W8)
  UMP + diphosphate = 5-phospho-alpha-D-ribose 1-diphosphate + uracil [RHEA:13017]

Sub-pathway: UMP from uridine
Step 1 of 1: uridine/cytidine kinase (EC 2.7.1.48). Genes: udk (C7U54_03275, A0A2T3G570)
  uridine + ATP = UMP + ADP + H(+) [RHEA:16825]
  cytidine + ATP = CMP + ADP + H(+) [RHEA:24674]
